One subsystem of EMBL GEMs Paenibacillus algorifonticola XJ259, a genome-scale metabolic model of Paenibacillus algorifonticola XJ259: 4 reactions and 5 genes.
The model file names no subsystems; reactions are grouped by the subsystem or pathway that their identifiers have in BiGG, VMH, KEGG or MetaCyc, so a group may be only a fragment of its pathway.

1. D Fructose 1 phosphate D glyceraldehyde 3 phosphate lyase, EC 4.1.2.13
   D-Fructose 1-phosphate <=> Dihydroxyacetone phosphate + D-Glyceraldehyde  (cytosol)
   Genes: WP_046231792.1

2. Mannose 1 phosphate guanylyltransferase, EC 2.7.7.13
   GTP + H+ + D-Mannose 1-phosphate => GDP-D-mannose + Diphosphate  (cytosol)
   Genes: WP_046229285.1 or WP_046229708.1

3. L-rhamnose transport via proton symport
   H+ [extracellular space] + L-Rhamnose [extracellular space] => H+ [cytosol] + L-Rhamnose [cytosol]

4. D sorbitol dehydrogenase  D fructose producing, EC 1.1.1.15
   Nicotinamide adenine dinucleotide + D-Sorbitol => D-Fructose + H+ + Nicotinamide adenine dinucleotide - reduced  (cytosol)
   Genes: WP_046230085.1 or WP_046230518.1

Genes: WP_046231792.1, WP_046229285.1, WP_046229708.1, WP_046230085.1, WP_046230518.1

Subsystem: Fructose and mannose metabolism